Pathway: Glycine, serine and threonine metabolism - Rickettsia akari
KEGG pathway rak00260
Organism: Rickettsia akari (Prokaryotes > Bacteria > Alphaproteobacteria > Rickettsia)
The steps and any description are KEGG's general ones. This genome's genes are matched to them by orthology.
Class: Metabolism > Amino acid metabolism

Reactions:
L-Aspartate => 4-Phospho-L-aspartate. ATP + L-Aspartate <=> ADP + 4-Phospho-L-aspartate (R00480, EC 2.7.2.4). Catalysed by aspartate kinase: A1C_05685.
4-Phospho-L-aspartate => L-Aspartate 4-semialdehyde. L-Aspartate 4-semialdehyde + Orthophosphate + NADP+ <=> 4-Phospho-L-aspartate + NADPH + H+ (R02291, EC 1.2.1.11). Catalysed by aspartate-semialdehyde dehydrogenase: A1C_02350.
Glycine <=> L-Serine. 5,10-Methylenetetrahydrofolate + Glycine + H2O <=> Tetrahydrofolate + L-Serine (R00945, EC 2.1.2.1). Catalysed by glycine hydroxymethyltransferase: glyA (A1C_05770).
Dihydrolipoylprotein => Lipoylprotein. Dihydrolipoylprotein + NAD+ <=> Lipoylprotein + NADH + H+ (R03815, EC 1.8.1.4). Catalysed by dihydrolipoyl dehydrogenase: A1C_04135, A1C_06210.
Glycine => 5-Aminolevulinate. Succinyl-CoA + Glycine <=> 5-Aminolevulinate + CoA + CO2 (R00830, EC 2.3.1.37). Catalysed by 5-aminolevulinate synthase: A1C_06520.
L-Serine => Phosphatidylserine. CDP-diacylglycerol + L-Serine <=> CMP + Phosphatidylserine (R01800, EC 2.7.8.8). Catalysed by CDP-diacylglycerol---serine O-phosphatidyltransferase: A1C_01770.
